Organism: Desulfuribacillus alkaliarsenatis. Proteins placed by automatic annotation (unreviewed entries).

Member: glucose-6-phosphate isomerase (EC 5.3.1.9). Genes: pgi (BHF68_10260, A0A1E5FZU8)
  alpha-D-glucose 6-phosphate = beta-D-fructose 6-phosphate [RHEA:11816]
Member: triose-phosphate isomerase (EC 5.3.1.1). Genes: tpiA (BHF68_13570, A0A1E5G434)
  D-glyceraldehyde 3-phosphate = dihydroxyacetone phosphate [RHEA:18585]
Member: phosphoenolpyruvate carboxykinase (ATP) (EC 4.1.1.49). Genes: pckA (BHF68_08455, A0A1E5G0F7)
  oxaloacetate + ATP = phosphoenolpyruvate + ADP + CO2 [RHEA:18617]

Pathway: gluconeogenesis (carbohydrate biosynthesis) in Desulfuribacillus alkaliarsenatis.
